Menaquinone biosynthesis in Neobacillus cucumis

Class: Quinol/quinone metabolism. Proteins placed by automatic annotation (unreviewed entries).

Sub-pathway: menaquinol from 1,4-dihydroxy-2-naphthoate
Step 1 of 2: 1,4-dihydroxy-2-naphthoate polyprenyltransferase (EC 2.5.1.74). Genes: menA (CVD27_22015, A0A2N5H8Z3)
  an all-trans-polyprenyl diphosphate + 1,4-dihydroxy-2-naphthoate + H(+) = a 2-demethylmenaquinol + CO2 + diphosphate [RHEA:26478]
Step 2 of 2: demethylmenaquinone methyltransferase (EC 2.1.1.163). Genes: menG (CVD27_21505, A0A2N5H9D6)
  a 2-demethylmenaquinol + S-adenosyl-L-methionine = a menaquinol + S-adenosyl-L-homocysteine + H(+) [RHEA:42640]

Not placed at a step:
Member: o-succinylbenzoate synthase (EC 4.2.1.113). Genes: menC (CVD27_25520, A0A2N5H794), menC (CVD27_22045, A0A2N5H900)
  (1R,6R)-6-hydroxy-2-succinyl-cyclohexa-2,4-diene-1-carboxylate = 2-succinylbenzoate + H2O [RHEA:10196]
Member: o-succinylbenzoate--CoA ligase (EC 6.2.1.26). Genes: menE (CVD27_22040, A0A2N5H8Z7)
  2-succinylbenzoate + ATP + CoA = 2-succinylbenzoyl-CoA + AMP + diphosphate [RHEA:17009]
Member: 2-succinyl-5-enolpyruvyl-6-hydroxy-3-cyclohexene-1-carboxylic-acid synthase (EC 2.2.1.9). Genes: menD (CVD27_22025, A0A2N5H8Y9)
  isochorismate + 2-oxoglutarate + H(+) = 5-enolpyruvoyl-6-hydroxy-2-succinyl-cyclohex-3-ene-1-carboxylate + CO2 [RHEA:25593]
Member: 2-succinyl-6-hydroxy-2,4-cyclohexadiene-1-carboxylate synthase (EC 4.2.99.20). Genes: menH (CVD27_22030, A0A2N5H8Y6)
  5-enolpyruvoyl-6-hydroxy-2-succinyl-cyclohex-3-ene-1-carboxylate = (1R,6R)-6-hydroxy-2-succinyl-cyclohexa-2,4-diene-1-carboxylate + pyruvate [RHEA:25597]
Member: 1,4-dihydroxy-2-naphthoyl-CoA synthase (EC 4.1.3.36). Genes: menB (CVD27_22035, A0A2N5H8X5)
  2-succinylbenzoyl-CoA + H(+) = 1,4-dihydroxy-2-naphthoyl-CoA + H2O [RHEA:26562]
